MapMan bin: Phytohormone action > signalling peptides > NCRP (non-cysteine-rich-peptide) category > PIP/PIPL-peptide activity
Species: Brachypodium distachyon
Database: MapMan bin assignment (PLAZA 5.0)
Identifier: 11.10.1.1
Parent bin: Phytohormone action > signalling peptides > NCRP (non-cysteine-rich-peptide) category
Child terms with annotated genes: Phytohormone action > signalling peptides > NCRP (non-cysteine-rich-peptide) category > PIP/PIPL-peptide activity > PIP/PIPL-precursor polypeptide (13); Phytohormone action > signalling peptides > NCRP (non-cysteine-rich-peptide) category > PIP/PIPL-peptide activity > PIP/PIPL peptide receptor (RLK7) (1)

Phytohormone action > signalling peptides > NCRP (non-cysteine-rich-peptide) category > PIP/PIPL-peptide activity > PIP/PIPL-precursor polypeptide (13):
LOC104584706 Bradi2g06413 Bradi5g14475 Bradi2g57533 Bradi3g41793 Bradi2g32833 Bradi2g32705 Bradi1g35290 Bradi1g49172 Bradi2g06416 Bradi2g05856 Bradi3g06494 Bradi3g48235

Phytohormone action > signalling peptides > NCRP (non-cysteine-rich-peptide) category > PIP/PIPL-peptide activity > PIP/PIPL peptide receptor (RLK7) (1):
- LOC100828440 (receptor-like protein kinase HAIKU2)
